Tetrahydrofolate interconversion in Pseudomonas meliae

Class: One-carbon metabolism. Proteins placed by automatic annotation (unreviewed entries).

Member: glycine hydroxymethyltransferase (EC 2.1.2.1). Genes: glyA (ALO64_01749, A0A0P9UUM8), glyA (ALO64_05351, A0A0P9UY70)
  (6R)-5,10-methylene-5,6,7,8-tetrahydrofolate + glycine + H2O = (6S)-5,6,7,8-tetrahydrofolate + L-serine [RHEA:15481]
Member: methylenetetrahydrofolate reductase (NADH) (EC 1.5.1.54); methylenetetrahydrofolate reductase [NAD(P)H] (EC 1.5.1.20). Genes: ALO64_03532 (A0A0P9VKZ7)
  (6S)-5-methyl-5,6,7,8-tetrahydrofolate + NAD(+) = (6R)-5,10-methylene-5,6,7,8-tetrahydrofolate + NADH + H(+) [RHEA:19821]
Member: methylenetetrahydrofolate dehydrogenase (NADP(+)) (EC 1.5.1.5); methenyltetrahydrofolate cyclohydrolase (EC 3.5.4.9). Genes: folD (ALO64_00362, A0A0P9TU08)
  (6R)-5,10-methylene-5,6,7,8-tetrahydrofolate + NADP(+) = (6R)-5,10-methenyltetrahydrofolate + NADPH [RHEA:22812]
  (6R)-5,10-methenyltetrahydrofolate + H2O = (6R)-10-formyltetrahydrofolate + H(+) [RHEA:23700]
